Amino sugar and nucleotide sugar metabolism - Colletes gigas
KEGG pathway cgig00520
Organism: Colletes gigas (Eukaryotes > Animals > Insects > Hymenoptera)
Projected from a reference pathway through KEGG orthologs, so not all of it need apply to this organism.
Class: Metabolism > Carbohydrate metabolism

[UDP-GlcNAc biosynthesis, eukaryotes, Fru-6P => UDP-GlcNAc (module M00892, complete in this genome)]
1) D-Fructose 6-phosphate => D-Glucosamine 6-phosphate. L-Glutamine + D-Fructose 6-phosphate <=> L-Glutamate + D-Glucosamine 6-phosphate (R00768, EC 2.6.1.16). Catalysed by glutamine---fructose-6-phosphate transaminase (isomerizing): 122405266.
2) D-Glucosamine 6-phosphate => N-Acetyl-D-glucosamine 6-phosphate. Acetyl-CoA + D-Glucosamine 6-phosphate <=> CoA + N-Acetyl-D-glucosamine 6-phosphate (R02058, EC 2.3.1.4). Catalysed by glucosamine-phosphate N-acetyltransferase: Gnpnat (122398747).
3) N-Acetyl-D-glucosamine 6-phosphate <=> N-Acetyl-alpha-D-glucosamine 1-phosphate (R08193, EC 5.4.2.3). Catalysed by phosphoacetylglucosamine mutase: nst (122402501).
4) N-Acetyl-alpha-D-glucosamine 1-phosphate => UDP-N-acetyl-alpha-D-glucosamine. UTP + N-Acetyl-alpha-D-glucosamine 1-phosphate <=> Diphosphate + UDP-N-acetyl-alpha-D-glucosamine (R00416, EC 2.7.7.23). Catalysed by UDP-N-acetylglucosamine/UDP-N-acetylgalactosamine diphosphorylase: mmy (122404717).

[UDP-Glc biosynthesis, Glc => UDP-Glc (module M00549, complete in this genome)]
1) alpha-D-Glucose => alpha-D-Glucose 6-phosphate. ATP + alpha-D-Glucose <=> ADP + alpha-D-Glucose 6-phosphate (R01786, EC 2.7.1.1). Catalysed by hexokinase: Hex-A (122405464), 122404840.
2) alpha-D-Glucose 6-phosphate <=> D-Glucose 1-phosphate. D-Glucose 1-phosphate <=> alpha-D-Glucose 6-phosphate (R00959, EC 5.4.2.2). Catalysed by phosphoglucomutase: Pgm1 (122405391); phosphoglucomutase / phosphopentomutase: Pgm2a (122399761).
3) D-Glucose 1-phosphate <=> UDP-glucose. UTP + D-Glucose 1-phosphate <=> Diphosphate + UDP-glucose (R00289, EC 2.7.7.9). Catalysed by UTP--glucose-1-phosphate uridylyltransferase: UGP (122397580).

[GDP-Man biosynthesis, Man => GDP-Man (module M01015, complete in this genome)]
1) D-Mannose => D-Mannose 6-phosphate. ATP + D-Mannose <=> ADP + D-Mannose 6-phosphate (R01326, EC 2.7.1.1). Catalysed by hexokinase: Hex-A, 122404840.
2) D-Mannose 6-phosphate <=> D-Mannose 1-phosphate (R01818, EC 5.4.2.8). Catalysed by phosphomannomutase: Pmm2 (122396454).
3) D-Mannose 1-phosphate <=> GDP-mannose. GTP + D-Mannose 1-phosphate <=> Diphosphate + GDP-mannose (R00885, EC 2.7.7.13). Catalysed by mannose-1-phosphate guanylyltransferase: Gmppa (122400151), Gmppb (122404718).

[UDP-Gal biosynthesis, Gal => UDP-Gal (module M00554, complete in this genome)]
1) alpha-D-Galactose => alpha-D-Galactose 1-phosphate. ATP + alpha-D-Galactose <=> ADP + alpha-D-Galactose 1-phosphate (R01092, EC 2.7.1.6). Catalysed by galactokinase: 122403898.
2) alpha-D-Galactose 1-phosphate <=> UDP-alpha-D-galactose. UDP-glucose + alpha-D-Galactose 1-phosphate <=> D-Glucose 1-phosphate + UDP-alpha-D-galactose (R00955, EC 2.7.7.12). Catalysed by UDPglucose--hexose-1-phosphate uridylyltransferase: Galt (122397516).

[UDP-Galf biosynthesis, UDP-Glc => UDP-Galf (module M01004, complete in this genome)]
1) UDP-glucose <=> UDP-alpha-D-galactose (R00291, EC 5.1.3.2). Catalysed by UDP-glucose 4-epimerase: 122403405, Gale (122397660).
2) UDP-alpha-D-galactose <=> UDP-alpha-D-galactofuranose (R00505, EC 5.4.99.9). Catalysed by UDP-galactopyranose mutase: 122404217, 122404345.

[UDP-Xyl/L-Ara biosynthesis, UDP-Glc => UDP-Xyl => UDP-L-Ala (module M00997, partly present)]
1) UDP-glucose => UDP-glucuronate. UDP-glucose + H2O + 2 NAD+ <=> UDP-glucuronate + 2 NADH + 2 H+ (R00286, EC 1.1.1.22). Catalysed by UDPglucose 6-dehydrogenase: sgl (122399360).
2) UDP-glucuronate => UDP-D-xylose. UDP-glucuronate <=> UDP-D-xylose + CO2 (R01384, EC 4.1.1.35). Catalysed by UDP-glucuronate decarboxylase: Uxs (122401004).
3) UDP-D-xylose <=> UDP-L-arabinose. Reaction R01473. No gene is listed for this step.

[Further reactions]
N-Acetyl-alpha-D-galactosamine 1-phosphate <=> UDP-N-acetyl-D-galactosamine. UTP + N-Acetyl-alpha-D-galactosamine 1-phosphate <=> Diphosphate + UDP-N-acetyl-D-galactosamine (R10183, EC 2.7.7.83). Catalysed by UDP-N-acetylglucosamine/UDP-N-acetylgalactosamine diphosphorylase: mmy.
N-Acetyl-D-glucosamine => N-Acetyl-D-glucosamine 6-phosphate. ATP + N-Acetyl-D-glucosamine <=> ADP + N-Acetyl-D-glucosamine 6-phosphate (R01201, EC 2.7.1.59). Catalysed by N-acetylglucosamine kinase: Nagk (122405471).
D-Fructose 6-phosphate <=> D-Mannose 6-phosphate. D-Mannose 6-phosphate <=> D-Fructose 6-phosphate (R00772, EC 5.3.1.8). Catalysed by mannose-6-phosphate isomerase: Mpi (122401100).
D-Glucosamine 6-phosphate => D-Fructose 6-phosphate. D-Glucosamine 6-phosphate + H2O <=> D-Fructose 6-phosphate + Ammonia (R00765, EC 3.5.99.6). Catalysed by glucosamine-6-phosphate deaminase: Oscillin (122404118).
UDP-N-acetyl-alpha-D-glucosamine => Chitin. UDP-N-acetyl-alpha-D-glucosamine + Chitin <=> UDP + Chitin (R02335, EC 2.4.1.16). Catalysed by chitin synthase: 122399394, kkv (122397366).
Chitin => N-Acetyl-D-glucosamine. Chitin + H2O <=> N-Acetyl-D-glucosamine + Chitin (R01206, EC 3.2.1.14). Catalysed by chitinase: 122398763, 122398851, 122398941, 122401992, Cht7 (122402152), 122402468.
N-Acetyl-D-glucosamine 6-phosphate => D-Glucosamine 6-phosphate. N-Acetyl-D-glucosamine 6-phosphate + H2O <=> D-Glucosamine 6-phosphate + Acetate (R02059, EC 3.5.1.25). Catalysed by N-acetylglucosamine-6-phosphate deacetylase: 122402771.
D-Glucosamine => D-Glucosamine 6-phosphate. ATP + D-Glucosamine <=> ADP + D-Glucosamine 6-phosphate (R01961, EC 2.7.1.1). Catalysed by hexokinase: Hex-A, 122404840.
Chitin => Chitobiose. Chitin + H2O <=> Chitobiose + Chitin (R02334, EC 3.2.1.14). Catalysed by chitinase: 122398763, 122398851, 122398941, 122401992, Cht7, 122402468.
Chitobiose => N-Acetyl-D-glucosamine. Chitobiose + H2O <=> 2 N-Acetyl-D-glucosamine (R00022, EC 3.2.1.52). Catalysed by hexosaminidase: 122397084, Hexo1 (122404123).
alpha-D-Glucose 6-phosphate <=> beta-D-Fructose 6-phosphate (R02740, EC 5.3.1.9). Catalysed by glucose-6-phosphate isomerase: Pgi (122404871).
alpha-D-Glucose 6-phosphate <=> D-Fructose 6-phosphate (R13199, EC 5.3.1.9). Catalysed by glucose-6-phosphate isomerase: Pgi.
UDP-L-arabinose <=> UDP-L-arabinofuranose (R09009, EC 5.4.99.9). Catalysed by UDP-galactopyranose mutase: 122404217, 122404345.
GDP-L-fucose <=> GDP-4-dehydro-6-deoxy-D-mannose. GDP-L-fucose + NADP+ <=> GDP-4-dehydro-6-deoxy-D-mannose + NADPH + H+ (R05692, EC 1.1.1.271). Catalysed by GDP-L-fucose synthase: Gmer (122403279).
D-Fructose => D-Fructose 6-phosphate. ATP + D-Fructose <=> ADP + D-Fructose 6-phosphate (R00760, EC 2.7.1.1). Catalysed by hexokinase: Hex-A, 122404840.
N-Acetyl-D-galactosamine => N-Acetyl-alpha-D-galactosamine 1-phosphate. N-Acetyl-D-galactosamine + ATP <=> N-Acetyl-alpha-D-galactosamine 1-phosphate + ADP (R08967, EC 2.7.1.157). Catalysed by N-acetylgalactosamine kinase: Galk (122394976).

[Other genes on the map]
122399139: N-acylneuraminate-9-phosphatase [K01097; EC 3.1.3.29]
122404515: N-acetylneuraminate lyase-like [K01639; EC 4.1.3.3]
122398572: cytochrome b5 reductase 4 isoform X1 [K00326; EC 1.6.2.2]
122399507: NADH-cytochrome b5 reductase 2 isoform X1 [K00326; EC 1.6.2.2]
122403283: NADH-cytochrome b5 reductase-like isoform X1 [K00326; EC 1.6.2.2]
Gmd (122395046): GDP-mannose 4,6 dehydratase [K01711; EC 4.2.1.47]

[Compounds on the reference map, across all species]
UDP-glucose; D-Glucose; UDP-N-acetyl-alpha-D-glucosamine; UDP-alpha-D-galactose; D-Fructose 6-phosphate; D-Fructose; GDP-mannose; D-Glucose 1-phosphate; CMP-N-acetylneuraminate; N-Acetyl-D-glucosamine; D-Mannose; UDP-glucuronate; D-Xylose; UDP-D-xylose; D-Glucuronate; UDP-N-acetyl-D-galactosamine; D-Arabinose; L-Arabinose; alpha-D-Glucose; N-Acetylneuraminate; D-Mannose 6-phosphate; GDP-L-fucose; D-Glucosamine; D-Galacturonate; D-Glucosamine 6-phosphate; N-Acetyl-D-glucosamine 6-phosphate; GDP-glucose; alpha-D-Galactose 1-phosphate; Chitin; ADP-glucose; CDP-glucose; UDP-D-galacturonate; D-Mannose 1-phosphate; N-Acetyl-D-mannosamine; alpha-D-Glucose 6-phosphate; Pectin; Chitosan; UDP-L-arabinose; GDP-D-mannuronate; alpha-D-Galactose; Ferricytochrome b5; Ferrocytochrome b5; L-Fucose; UDP-N-acetylmuramate; N-Acetyl-D-galactosamine; UDP-N-acetyl-D-mannosamine; CDP-4-dehydro-6-deoxy-D-glucose; GDP-4-dehydro-6-deoxy-D-mannose; UDP-apiose; Chitobiose; CDP-abequose; UDP-L-rhamnose; GDP-L-galactose; 1,4-beta-D-Xylan; Arabinan; N-Acetylmuramate; GDP-6-deoxy-D-talose; L-Fucose 1-phosphate; GDP-6-deoxy-D-mannose; N-Glycoloyl-neuraminate; CDP-3,6-dideoxy-D-glucose; CDP-3,6-dideoxy-D-mannose; CMP-N-glycoloylneuraminate; UDP-alpha-D-galactofuranose; beta-L-Arabinose 1-phosphate; 1-Phospho-alpha-D-galacturonate; UDP-4-dehydro-6-deoxy-D-glucose; N-Acetyl-D-mannosamine 6-phosphate; CDP-4-dehydro-3,6-dideoxy-D-glucose; N-Acetyl-alpha-D-glucosamine 1-phosphate; UDP-N-acetyl-2-amino-2-deoxy-D-glucuronate; UDP-2-acetamido-4-dehydro-2,6-dideoxyglucose; UDP-2-acetamido-4-amino-2,4,6-trideoxy-alpha-D-glucose; UDP-N-acetyl-3-(1-carboxyvinyl)-D-glucosamine; D-Glucuronate 1-phosphate; D-Glucosaminide; alpha-D-Glucosamine 1-phosphate; UDP-N-acetyl-D-mannosaminouronate; N-Acetylneuraminate 9-phosphate; D-Galactosamine 6-phosphate; UDP-6-sulfoquinovose; UDP-N-acetyl-D-galactosaminuronic acid; GDP-L-gulose; UDP-L-Ara4N; UDP-L-Ara4FN; UDP-L-Ara4O; Undecaprenyl phosphate alpha-L-Ara4FN; Undecaprenyl phosphate alpha-L-Ara4N; alpha-D-Arabinopyranose 1-phosphate; N-Acetylmuramic acid 6-phosphate; GDP-D-arabinopyranose; CDP-4-dehydro-3,6-dideoxy-D-glucose epimer; CDP-ascarylose; UDP-4-keto-rhamnose; N-Acetyl-alpha-D-galactosamine 1-phosphate; UDP-L-arabinofuranose; UDP-2,3-diacetamido-2,3-dideoxy-alpha-D-glucuronate; UDP-2,3-diacetamido-2,3-dideoxy-alpha-D-mannuronate; 1,6-Anhydro-N-acetyl-beta-muramate; UDP-2-acetamido-2,6-dideoxy-beta-L-arabino-hexos-4-ulose; UDP-4-amino-4,6-dideoxy-N-acetyl-beta-L-altrosamine; UDP-2,4-bis(acetamido)-2,4,6-trideoxy-beta-L-altropyranose; 2,4-Bis(acetamido)-2,4,6-trideoxy-beta-L-altropyranose; Pseudaminic acid; CMP-pseudaminic acid; UDP-N,N'-diacetylbacillosamine; UDP-2-acetamido-3-amino-2,3-dideoxy-alpha-D-glucuronate; UDP-2-acetamido-2-deoxy-alpha-D-ribo-hex-3-uluronate; N,N'-Diacetyllegionaminate; CMP-N,N'-diacetyllegionaminate; 2,4-Diacetamido-2,4,6-trideoxy-D-mannopyranose; GDP-4-amino-4,6-dideoxy-alpha-D-mannose; GDP-4-acetamido-4,6-dideoxy-alpha-D-mannose; 3-Deoxy-D-glycero-D-galacto-non-2-ulopyranosonate; N-Acetylmuramic acid alpha-1-phosphate; 3-Deoxy-D-glycero-D-galacto-non-2-ulopyranosonate 9-phosphate; CMP-3-deoxy-D-glycero-D-galacto-non-2-ulopyranosonate; alpha-D-Galactosamine 1-phosphate

[Modules complete in this genome]
UDP-Glc biosynthesis, Glc => UDP-Glc (M00549)
UDP-Gal biosynthesis, Gal => UDP-Gal (M00554)
UDP-GlcNAc biosynthesis, eukaryotes, Fru-6P => UDP-GlcNAc (M00892)
UDP-Galf biosynthesis, UDP-Glc => UDP-Galf (M01004)
UDP-GlcNAc biosynthesis, GlcNAc => UDP-GlcNAc (M01003)
GDP-Man biosynthesis, Man => GDP-Man (M01015)
GDP-Man biosynthesis, Fru-6P => GDP-Man (M01000)

[Related pathways]
Glycolysis / Gluconeogenesis; Pentose and glucuronate interconversions; Fructose and mannose metabolism; Galactose metabolism; Ascorbate and aldarate metabolism; Starch and sucrose metabolism; N-Glycan biosynthesis
